A KEGG organism pathway
Organism: Halogeometricum borinquense (Prokaryotes > Archaea > Methanobacteriota > Halogeometricum)
The steps and any description are KEGG's general ones. This genome's genes are matched to them by orthology.

[Genes]
Hbor_28230: DNA-directed RNA polymerase, subunit B' [K03044; EC 2.7.7.6]
Hbor_28240: DNA-directed RNA polymerase, subunit B' [K03045; EC 2.7.7.6]
Hbor_28220: DNA-directed RNA polymerase, subunit A' [K03041; EC 2.7.7.6]
Hbor_28210: DNA-directed RNA polymerase, subunit A' [K03042; EC 2.7.7.6]
Hbor_12540: DNA-directed RNA polymerase, subunit D [K03047; EC 2.7.7.6]
Hbor_22240: DNA-directed RNA polymerase, subunit L [K03056; EC 2.7.7.6]
Hbor_05040: DNA-directed RNA polymerase, subunit E' [K03049; EC 2.7.7.6]
Hbor_12160: DNA-directed RNA polymerase, subunit F [K03051; EC 2.7.7.6]
Hbor_28250: DNA-directed RNA polymerase, subunit H [K03053; EC 2.7.7.6]
Hbor_12480: DNA-directed RNA polymerase, subunit K [K03055; EC 2.7.7.6]
Hbor_12490: DNA-directed RNA polymerase, subunit N [K03058; EC 2.7.7.6]
Hbor_25560: DNA-directed RNA polymerase, subunit P [K03059; EC 2.7.7.6]

The pathway described above: RNA polymerase - Halogeometricum borinquense
KEGG pathway hbo03020
Class: Genetic Information Processing > Transcription
